Inositol phosphate metabolism in Streptococcus downei F0415
Subsystem of AGORA2 Streptococcus downei F0415, a genome-scale metabolic model of Streptococcus downei F0415, version 2.01. It holds 3 reactions and 1 gene.

reaction | equation | compartment | EC | gene rule | PMID
Myo-Inositol 1-Phosphatase | H2O + 1D-myo-inositol 1-phosphate(2-) => myo-inositol + phosphate | cytosol | 3.1.3.25 | Streptococcus_downei_F0415__.RAST.CDS.664 | -
Myo-Inositol 3-Phosphatase | H2O + 1D-myo-inositol 3-phosphate(2-) => myo-inositol + phosphate | cytosol | 3.1.3.25 | Streptococcus_downei_F0415__.RAST.CDS.664 | -
Myo-Inositol 4-Phosphatase | H2O + 1D-myo-inositol 4-phosphate(2-) => myo-inositol + phosphate | cytosol | 3.1.3.25 | Streptococcus_downei_F0415__.RAST.CDS.664 | -